Clusters of the STRING functional association network
Organism: Fusarium kuroshium

Mixed, incl. Endoplasmic reticulum unfolded protein response, and Cellular response to osmotic stress: CDV36_016378 (Uncharacterized protein); CDV36_015454 (Uncharacterized protein); CDV36_010743 (Zn(2)-C6 fungal-type domain-containing protein); CDV36_010665 (Uncharacterized protein); CDV36_004695 (Uncharacterized protein)
Organellar ribosome: CDV36_016033 (Uncharacterized protein); CDV36_015673 (Uncharacterized protein); CDV36_015005 (Uncharacterized protein); CDV36_014741 (Uncharacterized protein); CDV36_014696 (40S ribosomal protein S18); CDV36_014654 (Uncharacterized protein); CDV36_014492 (Elongation factor Tu); CDV36_014217 (Uncharacterized protein); CDV36_013852 (L51_S25_CI-B8 domain-containing protein); CDV36_013819 (MRP-S28 domain-containing protein); CDV36_013894 (Uncharacterized protein); CDV36_013355 (Uncharacterized protein); CDV36_013059 (Uncharacterized protein); CDV36_013235 (Uncharacterized protein); CDV36_012458 (Isochorismatase domain-containing protein); CDV36_012280 (Ribosomal protein S16, mitochondrial); CDV36_011756 (60S ribosomal protein L26-1); CDV36_011275 (Uncharacterized protein); CDV36_011244 (Uncharacterized protein); CDV36_011277 (Uncharacterized protein); CDV36_010359 (Ribosomal_S7 domain-containing protein); CDV36_010336 (Uncharacterized protein); CDV36_010162 (L51_S25_CI-B8 domain-containing protein); CDV36_010130 (Ribosomal_L16 domain-containing protein); CDV36_010121 (RF_PROK_I domain-containing protein); CDV36_009113 (Uncharacterized protein); CDV36_009315 (Uncharacterized protein); CDV36_009024 (Ribosomal_L18e/L15P domain-containing protein); CDV36_008611 (Ribosomal_L30 domain-containing protein); CDV36_008471 (Uncharacterized protein); CDV36_008431 (Uncharacterized protein); CDV36_007815 (Ribosomal_L2_C domain-containing protein); CDV36_008033 (Uncharacterized protein); CDV36_007869 (MRP-L46 domain-containing protein); CDV36_006240 (Uncharacterized protein); CDV36_005726 (Uncharacterized protein); CDV36_005407 (Uncharacterized protein); CDV36_004331 (Ribosomal_L5_C domain-containing protein); CDV36_004330 (Hsp70 nucleotide exchange factor FES1); CDV36_004200 (Uncharacterized protein); CDV36_004000 (Uncharacterized protein); CDV36_003210 (Uncharacterized protein); CDV36_002960 (RNase III domain-containing protein); CDV36_003217 (RRF domain-containing protein); CDV36_003209 (Ribosomal protein); CDV36_002398 (Uncharacterized protein); CDV36_001634 (Uncharacterized protein); CDV36_001547 (Uncharacterized protein); CDV36_000722 (Nucleoside diphosphate kinase); CDV36_000561 (Uncharacterized protein); CDV36_000778 (S5 DRBM domain-containing protein)
Organellar ribosome: CDV36_016033 (Uncharacterized protein); CDV36_015673 (Uncharacterized protein); CDV36_015005 (Uncharacterized protein); CDV36_014741 (Uncharacterized protein); CDV36_014696 (40S ribosomal protein S18); CDV36_014654 (Uncharacterized protein); CDV36_014492 (Elongation factor Tu); CDV36_014217 (Uncharacterized protein); CDV36_013852 (L51_S25_CI-B8 domain-containing protein); CDV36_013819 (MRP-S28 domain-containing protein); CDV36_013894 (Uncharacterized protein); CDV36_013355 (Uncharacterized protein); CDV36_013059 (Uncharacterized protein); CDV36_013235 (Uncharacterized protein); CDV36_012458 (Isochorismatase domain-containing protein); CDV36_012280 (Ribosomal protein S16, mitochondrial); CDV36_011756 (60S ribosomal protein L26-1); CDV36_011275 (Uncharacterized protein); CDV36_011244 (Uncharacterized protein); CDV36_010359 (Ribosomal_S7 domain-containing protein); CDV36_010336 (Uncharacterized protein); CDV36_010162 (L51_S25_CI-B8 domain-containing protein); CDV36_010130 (Ribosomal_L16 domain-containing protein); CDV36_009113 (Uncharacterized protein); CDV36_009315 (Uncharacterized protein); CDV36_009024 (Ribosomal_L18e/L15P domain-containing protein); CDV36_008611 (Ribosomal_L30 domain-containing protein); CDV36_008471 (Uncharacterized protein); CDV36_008431 (Uncharacterized protein); CDV36_007815 (Ribosomal_L2_C domain-containing protein); CDV36_008033 (Uncharacterized protein); CDV36_007869 (MRP-L46 domain-containing protein); CDV36_006240 (Uncharacterized protein); CDV36_005726 (Uncharacterized protein); CDV36_005407 (Uncharacterized protein); CDV36_004331 (Ribosomal_L5_C domain-containing protein); CDV36_004200 (Uncharacterized protein); CDV36_004000 (Uncharacterized protein); CDV36_002960 (RNase III domain-containing protein); CDV36_003209 (Ribosomal protein); CDV36_002398 (Uncharacterized protein); CDV36_001634 (Uncharacterized protein); CDV36_001547 (Uncharacterized protein); CDV36_000722 (Nucleoside diphosphate kinase); CDV36_000561 (Uncharacterized protein); CDV36_000778 (S5 DRBM domain-containing protein)
Organellar ribosome: CDV36_016033 (Uncharacterized protein); CDV36_015673 (Uncharacterized protein); CDV36_015005 (Uncharacterized protein); CDV36_014741 (Uncharacterized protein); CDV36_014696 (40S ribosomal protein S18); CDV36_014654 (Uncharacterized protein); CDV36_014492 (Elongation factor Tu); CDV36_014217 (Uncharacterized protein); CDV36_013852 (L51_S25_CI-B8 domain-containing protein); CDV36_013894 (Uncharacterized protein); CDV36_013355 (Uncharacterized protein); CDV36_013059 (Uncharacterized protein); CDV36_013235 (Uncharacterized protein); CDV36_012280 (Ribosomal protein S16, mitochondrial); CDV36_011756 (60S ribosomal protein L26-1); CDV36_011275 (Uncharacterized protein); CDV36_010359 (Ribosomal_S7 domain-containing protein); CDV36_010336 (Uncharacterized protein); CDV36_010130 (Ribosomal_L16 domain-containing protein); CDV36_009113 (Uncharacterized protein); CDV36_009315 (Uncharacterized protein); CDV36_009024 (Ribosomal_L18e/L15P domain-containing protein); CDV36_008611 (Ribosomal_L30 domain-containing protein); CDV36_008471 (Uncharacterized protein); CDV36_008431 (Uncharacterized protein); CDV36_007815 (Ribosomal_L2_C domain-containing protein); CDV36_008033 (Uncharacterized protein); CDV36_007869 (MRP-L46 domain-containing protein); CDV36_006240 (Uncharacterized protein); CDV36_005407 (Uncharacterized protein); CDV36_004331 (Ribosomal_L5_C domain-containing protein); CDV36_004200 (Uncharacterized protein); CDV36_004000 (Uncharacterized protein); CDV36_002960 (RNase III domain-containing protein); CDV36_003209 (Ribosomal protein); CDV36_002398 (Uncharacterized protein); CDV36_001634 (Uncharacterized protein); CDV36_001547 (Uncharacterized protein); CDV36_000561 (Uncharacterized protein); CDV36_000778 (S5 DRBM domain-containing protein)
Organellar ribosome: CDV36_014696 (40S ribosomal protein S18); CDV36_014654 (Uncharacterized protein); CDV36_014492 (Elongation factor Tu); CDV36_014217 (Uncharacterized protein); CDV36_013355 (Uncharacterized protein); CDV36_013059 (Uncharacterized protein); CDV36_013235 (Uncharacterized protein); CDV36_011756 (60S ribosomal protein L26-1); CDV36_010359 (Ribosomal_S7 domain-containing protein); CDV36_010336 (Uncharacterized protein); CDV36_010130 (Ribosomal_L16 domain-containing protein); CDV36_009315 (Uncharacterized protein); CDV36_009024 (Ribosomal_L18e/L15P domain-containing protein); CDV36_008471 (Uncharacterized protein); CDV36_008431 (Uncharacterized protein); CDV36_007815 (Ribosomal_L2_C domain-containing protein); CDV36_008033 (Uncharacterized protein); CDV36_005407 (Uncharacterized protein); CDV36_004331 (Ribosomal_L5_C domain-containing protein); CDV36_004200 (Uncharacterized protein); CDV36_004000 (Uncharacterized protein); CDV36_002398 (Uncharacterized protein); CDV36_001634 (Uncharacterized protein); CDV36_001547 (Uncharacterized protein); CDV36_000561 (Uncharacterized protein); CDV36_000778 (S5 DRBM domain-containing protein)
Organellar large ribosomal subunit: CDV36_014696 (40S ribosomal protein S18); CDV36_014492 (Elongation factor Tu); CDV36_014217 (Uncharacterized protein); CDV36_013059 (Uncharacterized protein); CDV36_013235 (Uncharacterized protein); CDV36_011756 (60S ribosomal protein L26-1); CDV36_010336 (Uncharacterized protein); CDV36_010130 (Ribosomal_L16 domain-containing protein); CDV36_009315 (Uncharacterized protein); CDV36_009024 (Ribosomal_L18e/L15P domain-containing protein); CDV36_008471 (Uncharacterized protein); CDV36_008431 (Uncharacterized protein); CDV36_007815 (Ribosomal_L2_C domain-containing protein); CDV36_005407 (Uncharacterized protein); CDV36_004331 (Ribosomal_L5_C domain-containing protein); CDV36_004200 (Uncharacterized protein); CDV36_004000 (Uncharacterized protein)
Mixed, incl. Ribosomal protein L2, and Ribosomal protein L3: CDV36_010130 (Ribosomal_L16 domain-containing protein); CDV36_008431 (Uncharacterized protein); CDV36_007815 (Ribosomal_L2_C domain-containing protein); CDV36_004200 (Uncharacterized protein); CDV36_004000 (Uncharacterized protein)
Mixed, incl. Zinc-binding ribosomal protein, and Ribosomal protein S13-like, H2TH: CDV36_014696 (40S ribosomal protein S18); CDV36_014492 (Elongation factor Tu); CDV36_014217 (Uncharacterized protein); CDV36_011756 (60S ribosomal protein L26-1); CDV36_010336 (Uncharacterized protein); CDV36_009315 (Uncharacterized protein); CDV36_008471 (Uncharacterized protein); CDV36_005407 (Uncharacterized protein)
Organellar small ribosomal subunit: CDV36_014654 (Uncharacterized protein); CDV36_008033 (Uncharacterized protein); CDV36_001547 (Uncharacterized protein); CDV36_000561 (Uncharacterized protein); CDV36_000778 (S5 DRBM domain-containing protein)
Mixed, incl. Ribosomal protein L25/L23, and Ribosomal protein L30, ferredoxin-like fold domain: CDV36_015673 (Uncharacterized protein); CDV36_015005 (Uncharacterized protein); CDV36_013894 (Uncharacterized protein); CDV36_008611 (Ribosomal_L30 domain-containing protein); CDV36_007869 (MRP-L46 domain-containing protein); CDV36_006240 (Uncharacterized protein)
Organellar small ribosomal subunit: CDV36_013819 (MRP-S28 domain-containing protein); CDV36_012458 (Isochorismatase domain-containing protein); CDV36_011244 (Uncharacterized protein); CDV36_010162 (L51_S25_CI-B8 domain-containing protein); CDV36_005726 (Uncharacterized protein)
Organellar small ribosomal subunit, and Phosphatidylethanolamine-binding protein, eukaryotic: CDV36_014954 (37S ribosomal protein mrp10, mitochondrial); CDV36_013861 (37S ribosomal protein S19, mitochondrial); CDV36_013356 (Uncharacterized protein); CDV36_012979 (Uncharacterized protein); CDV36_011568 (Uncharacterized protein); CDV36_009084 (Uncharacterized protein); CDV36_007719 (Sod_Fe_C domain-containing protein); CDV36_006184 (Mitoc_mL59 domain-containing protein); CDV36_002180 (Uncharacterized protein); CDV36_001079 (Uncharacterized protein)
Mixed, incl. Ribosomal protein S19/S15, and Iron/manganese superoxide dismutases, C-terminal domain: CDV36_013861 (37S ribosomal protein S19, mitochondrial); CDV36_012979 (Uncharacterized protein); CDV36_009084 (Uncharacterized protein); CDV36_007719 (Sod_Fe_C domain-containing protein); CDV36_001079 (Uncharacterized protein)
Mostly uncharacterized, incl. Negative regulation of cell cycle G1/S phase transition, and Cytochrome cd1-nitrite reductase-like, haem d1 domain superfamily: CDV36_015783 (PNP_UDP_1 domain-containing protein); CDV36_014426 (Uncharacterized protein); CDV36_014066 (Uncharacterized protein); CDV36_013195 (PARP-type domain-containing protein); CDV36_012861 (Uncharacterized protein); CDV36_010963 (C2H2-type domain-containing protein); CDV36_009999 (Uncharacterized protein); CDV36_007043 (Uncharacterized protein); CDV36_006262 (Zn(2)-C6 fungal-type domain-containing protein); CDV36_003253 (Uncharacterized protein); CDV36_002411 (Uncharacterized protein); CDV36_002176 (Uncharacterized protein)
Mixed, incl. Ribosomal protein L26/L24, KOW domain, and ATPase inhibitor activity: CDV36_014231 (Uncharacterized protein); CDV36_013563 (Uncharacterized protein); CDV36_010380 (Uncharacterized protein); CDV36_009882 (IGR domain-containing protein); CDV36_009706 (Uncharacterized protein); CDV36_006187 (Uncharacterized protein); CDV36_002010 (Uncharacterized protein)
Mixed, incl. Negative regulation of cell cycle G1/S phase transition, and Cytochrome cd1-nitrite reductase-like, haem d1 domain superfamily: CDV36_013195 (PARP-type domain-containing protein); CDV36_009999 (Uncharacterized protein); CDV36_007043 (Uncharacterized protein); CDV36_006262 (Zn(2)-C6 fungal-type domain-containing protein); CDV36_003253 (Uncharacterized protein); CDV36_002411 (Uncharacterized protein)
The phototransduction cascade, and Zinc finger protein 622/Rei1/Reh1: CDV36_014959 (Uncharacterized protein); CDV36_013592 (Uncharacterized protein); CDV36_013340 (Beta-lactamase domain-containing protein); CDV36_012591 (C2H2-type domain-containing protein); CDV36_009697 (Methionine aminopeptidase); CDV36_008844 (Glycylpeptide N-tetradecanoyltransferase); CDV36_006907 (Uncharacterized protein); CDV36_006712 (C2H2-type domain-containing protein); CDV36_003518 (Uncharacterized protein); CDV36_002404 (Uncharacterized protein); CDV36_002601 (Uncharacterized protein); CDV36_001366 (Methionine aminopeptidase 2); CDV36_001125 (Methionine aminopeptidase 2)
Protein initiator methionine removal, and Myristoyltransferase activity: CDV36_013340 (Beta-lactamase domain-containing protein); CDV36_009697 (Methionine aminopeptidase); CDV36_008844 (Glycylpeptide N-tetradecanoyltransferase); CDV36_003518 (Uncharacterized protein); CDV36_001366 (Methionine aminopeptidase 2); CDV36_001125 (Methionine aminopeptidase 2)
Zinc finger protein 622/Rei1/Reh1, and Dual specificity phosphatase, catalytic domain: CDV36_014959 (Uncharacterized protein); CDV36_012591 (C2H2-type domain-containing protein); CDV36_006712 (C2H2-type domain-containing protein); CDV36_002404 (Uncharacterized protein); CDV36_002601 (Uncharacterized protein)
Mixed, incl. Regulation of cellular response to amino acid starvation, and Histidyl-tRNA synthetase: CDV36_013881 (Ribosome-interacting GTPase 1); CDV36_013237 (Putative ABC transporter ATP-binding protein); CDV36_012787 (Histidine--tRNA ligase, mitochondrial); CDV36_009462 (Uncharacterized protein); CDV36_009078 (RWD domain-containing protein); CDV36_007490 (Uncharacterized protein); CDV36_007486 (Ribosome-interacting GTPase 2); CDV36_007251 (Uncharacterized protein); CDV36_005590 (Uncharacterized protein); CDV36_003996 (Uncharacterized protein)
Histidyl-tRNA synthetase, and ABC-transporter extension domain: CDV36_013237 (Putative ABC transporter ATP-binding protein); CDV36_012787 (Histidine--tRNA ligase, mitochondrial); CDV36_007490 (Uncharacterized protein); CDV36_007251 (Uncharacterized protein); CDV36_003996 (Uncharacterized protein)
GTP1/OBG, conserved site, and Polysome: CDV36_013881 (Ribosome-interacting GTPase 1); CDV36_009462 (Uncharacterized protein); CDV36_009078 (RWD domain-containing protein); CDV36_007486 (Ribosome-interacting GTPase 2); CDV36_005590 (Uncharacterized protein)
Small-subunit processome, and Exosome (RNase complex): CDV36_015696 (WD_REPEATS_REGION domain-containing protein); CDV36_015632 (WD_REPEATS_REGION domain-containing protein); CDV36_015496 (S1 motif domain-containing protein); CDV36_015251 (Uncharacterized protein); NAT10 (RNA cytidine acetyltransferase); CDV36_014774 (WD_REPEATS_REGION domain-containing protein); CDV36_013825 (Uncharacterized protein); CDV36_013816 (ECR1_N domain-containing protein); CDV36_013643 (Uncharacterized protein); CDV36_013985 (Brix domain-containing protein); CDV36_013214 (WD_REPEATS_REGION domain-containing protein); CDV36_013074 (rRNA 2'-O-methyltransferase fibrillarin); CDV36_013040 (Periodic tryptophan protein 2); CDV36_013060 (KRR1 small subunit processome component); CDV36_012570 (Importin N-terminal domain-containing protein); CDV36_012236 (Protein BFR2); CDV36_012203 (RTC domain-containing protein); CDV36_012313 (WD_REPEATS_REGION domain-containing protein); CDV36_011844 (Uncharacterized protein); CDV36_011816 (Uncharacterized protein); CDV36_011243 (U3 small nucleolar ribonucleoprotein IMP3); CDV36_010558 (Uncharacterized protein); CDV36_010192 (RNase_PH domain-containing protein); CDV36_010071 (WD_REPEATS_REGION domain-containing protein); CDV36_009844 (BP28CT domain-containing protein); CDV36_009728 (Uncharacterized protein); CDV36_009362 (WD_REPEATS_REGION domain-containing protein); CDV36_009318 (Ribosome biogenesis protein ENP2); CDV36_009495 (Uncharacterized protein); CDV36_009115 (Uncharacterized protein); CDV36_008881 (Sas10 domain-containing protein); CDV36_008909 (Putative pectate lyase F); CDV36_008383 (Fcf2 domain-containing protein); CDV36_008181 (Uncharacterized protein); CDV36_008444 (NUC173 domain-containing protein); CDV36_008161 (U3 small nucleolar RNA-associated protein 11); CDV36_007984 (Bms1-type G domain-containing protein); CDV36_007735 (WD_REPEATS_REGION domain-containing protein); CDV36_006317 (Ribonucloprotein); CDV36_005866 (Uncharacterized protein); CDV36_005652 (Exosome complex component MTR3); CDV36_005046 (Utp12 domain-containing protein); CDV36_004855 (Putative pectate lyase F); CDV36_004795 (CBF domain-containing protein); CDV36_004342 (Uncharacterized protein); CDV36_004360 (PINc domain-containing protein); CDV36_004012 (U3 small nucleolar ribonucleoprotein protein MPP10); CDV36_002430 (Uncharacterized protein); CDV36_002399 (Ribosomal RNA small subunit methyltransferase NEP1); CDV36_002209 (RNase_PH domain-containing protein); CDV36_001638 (Uncharacterized protein); CDV36_001474 (Nucleolar protein 56); CDV36_001289 (DRIM domain-containing protein); CDV36_001531 (U3 small nucleolar RNA-associated protein 22); CDV36_000831 (Putative pectate lyase F); CDV36_000559 (Nop domain-containing protein); CDV36_000599 (RNase_PH domain-containing protein); CDV36_000513 (RNB domain-containing protein); CDV36_000265 (Uncharacterized protein); CDV36_000484 (Uncharacterized protein)
Small-subunit processome, and Pectate lyase PlyH/PlyE-like: CDV36_015696 (WD_REPEATS_REGION domain-containing protein); CDV36_015632 (WD_REPEATS_REGION domain-containing protein); NAT10 (RNA cytidine acetyltransferase); CDV36_014774 (WD_REPEATS_REGION domain-containing protein); CDV36_013825 (Uncharacterized protein); CDV36_013643 (Uncharacterized protein); CDV36_013985 (Brix domain-containing protein); CDV36_013214 (WD_REPEATS_REGION domain-containing protein); CDV36_013074 (rRNA 2'-O-methyltransferase fibrillarin); CDV36_013040 (Periodic tryptophan protein 2); CDV36_013060 (KRR1 small subunit processome component); CDV36_012236 (Protein BFR2); CDV36_012203 (RTC domain-containing protein); CDV36_012313 (WD_REPEATS_REGION domain-containing protein); CDV36_011844 (Uncharacterized protein); CDV36_011243 (U3 small nucleolar ribonucleoprotein IMP3); CDV36_010071 (WD_REPEATS_REGION domain-containing protein); CDV36_009844 (BP28CT domain-containing protein); CDV36_009728 (Uncharacterized protein); CDV36_009362 (WD_REPEATS_REGION domain-containing protein); CDV36_009318 (Ribosome biogenesis protein ENP2); CDV36_009495 (Uncharacterized protein); CDV36_009115 (Uncharacterized protein); CDV36_008881 (Sas10 domain-containing protein); CDV36_008383 (Fcf2 domain-containing protein); CDV36_008181 (Uncharacterized protein); CDV36_008161 (U3 small nucleolar RNA-associated protein 11); CDV36_007984 (Bms1-type G domain-containing protein); CDV36_007735 (WD_REPEATS_REGION domain-containing protein); CDV36_006317 (Ribonucloprotein); CDV36_005046 (Utp12 domain-containing protein); CDV36_004855 (Putative pectate lyase F); CDV36_004795 (CBF domain-containing protein); CDV36_004360 (PINc domain-containing protein); CDV36_004012 (U3 small nucleolar ribonucleoprotein protein MPP10); CDV36_002430 (Uncharacterized protein); CDV36_002399 (Ribosomal RNA small subunit methyltransferase NEP1); CDV36_001638 (Uncharacterized protein); CDV36_001474 (Nucleolar protein 56); CDV36_001289 (DRIM domain-containing protein); CDV36_001531 (U3 small nucleolar RNA-associated protein 22); CDV36_000831 (Putative pectate lyase F); CDV36_000559 (Nop domain-containing protein); CDV36_000265 (Uncharacterized protein); CDV36_000484 (Uncharacterized protein)
Small-subunit processome, and Endonucleolytic cleavage in 5-ETS of tricistronic rRNA transcript (SSU-rRNA, 5.8S rRNA, LSU-rRNA): CDV36_015696 (WD_REPEATS_REGION domain-containing protein); CDV36_015632 (WD_REPEATS_REGION domain-containing protein); NAT10 (RNA cytidine acetyltransferase); CDV36_014774 (WD_REPEATS_REGION domain-containing protein); CDV36_013825 (Uncharacterized protein); CDV36_013643 (Uncharacterized protein); CDV36_013985 (Brix domain-containing protein); CDV36_013214 (WD_REPEATS_REGION domain-containing protein); CDV36_013074 (rRNA 2'-O-methyltransferase fibrillarin); CDV36_013040 (Periodic tryptophan protein 2); CDV36_013060 (KRR1 small subunit processome component); CDV36_012236 (Protein BFR2); CDV36_012313 (WD_REPEATS_REGION domain-containing protein); CDV36_011243 (U3 small nucleolar ribonucleoprotein IMP3); CDV36_010071 (WD_REPEATS_REGION domain-containing protein); CDV36_009844 (BP28CT domain-containing protein); CDV36_009728 (Uncharacterized protein); CDV36_009362 (WD_REPEATS_REGION domain-containing protein); CDV36_009318 (Ribosome biogenesis protein ENP2); CDV36_009495 (Uncharacterized protein); CDV36_009115 (Uncharacterized protein); CDV36_008881 (Sas10 domain-containing protein); CDV36_008383 (Fcf2 domain-containing protein); CDV36_008181 (Uncharacterized protein); CDV36_008161 (U3 small nucleolar RNA-associated protein 11); CDV36_007984 (Bms1-type G domain-containing protein); CDV36_007735 (WD_REPEATS_REGION domain-containing protein); CDV36_006317 (Ribonucloprotein); CDV36_005046 (Utp12 domain-containing protein); CDV36_004795 (CBF domain-containing protein); CDV36_004360 (PINc domain-containing protein); CDV36_004012 (U3 small nucleolar ribonucleoprotein protein MPP10); CDV36_002430 (Uncharacterized protein); CDV36_002399 (Ribosomal RNA small subunit methyltransferase NEP1); CDV36_001638 (Uncharacterized protein); CDV36_001474 (Nucleolar protein 56); CDV36_001289 (DRIM domain-containing protein); CDV36_001531 (U3 small nucleolar RNA-associated protein 22); CDV36_000559 (Nop domain-containing protein); CDV36_000484 (Uncharacterized protein)
Small-subunit processome: CDV36_015696 (WD_REPEATS_REGION domain-containing protein); CDV36_015632 (WD_REPEATS_REGION domain-containing protein); NAT10 (RNA cytidine acetyltransferase); CDV36_014774 (WD_REPEATS_REGION domain-containing protein); CDV36_013643 (Uncharacterized protein); CDV36_013985 (Brix domain-containing protein); CDV36_013214 (WD_REPEATS_REGION domain-containing protein); CDV36_013074 (rRNA 2'-O-methyltransferase fibrillarin); CDV36_013040 (Periodic tryptophan protein 2); CDV36_013060 (KRR1 small subunit processome component); CDV36_012236 (Protein BFR2); CDV36_012313 (WD_REPEATS_REGION domain-containing protein); CDV36_011243 (U3 small nucleolar ribonucleoprotein IMP3); CDV36_010071 (WD_REPEATS_REGION domain-containing protein); CDV36_009844 (BP28CT domain-containing protein); CDV36_009728 (Uncharacterized protein); CDV36_009362 (WD_REPEATS_REGION domain-containing protein); CDV36_009318 (Ribosome biogenesis protein ENP2); CDV36_009495 (Uncharacterized protein); CDV36_009115 (Uncharacterized protein); CDV36_008881 (Sas10 domain-containing protein); CDV36_008181 (Uncharacterized protein); CDV36_008161 (U3 small nucleolar RNA-associated protein 11); CDV36_007984 (Bms1-type G domain-containing protein); CDV36_007735 (WD_REPEATS_REGION domain-containing protein); CDV36_006317 (Ribonucloprotein); CDV36_005046 (Utp12 domain-containing protein); CDV36_004795 (CBF domain-containing protein); CDV36_004012 (U3 small nucleolar ribonucleoprotein protein MPP10); CDV36_002430 (Uncharacterized protein); CDV36_001638 (Uncharacterized protein); CDV36_001474 (Nucleolar protein 56); CDV36_001289 (DRIM domain-containing protein); CDV36_001531 (U3 small nucleolar RNA-associated protein 22); CDV36_000559 (Nop domain-containing protein)
Small-subunit processome, and HEAT repeat: CDV36_015696 (WD_REPEATS_REGION domain-containing protein); NAT10 (RNA cytidine acetyltransferase); CDV36_013643 (Uncharacterized protein); CDV36_013985 (Brix domain-containing protein); CDV36_013214 (WD_REPEATS_REGION domain-containing protein); CDV36_013040 (Periodic tryptophan protein 2); CDV36_013060 (KRR1 small subunit processome component); CDV36_012236 (Protein BFR2); CDV36_012313 (WD_REPEATS_REGION domain-containing protein); CDV36_011243 (U3 small nucleolar ribonucleoprotein IMP3); CDV36_010071 (WD_REPEATS_REGION domain-containing protein); CDV36_009844 (BP28CT domain-containing protein); CDV36_009728 (Uncharacterized protein); CDV36_009362 (WD_REPEATS_REGION domain-containing protein); CDV36_009318 (Ribosome biogenesis protein ENP2); CDV36_009495 (Uncharacterized protein); CDV36_009115 (Uncharacterized protein); CDV36_008881 (Sas10 domain-containing protein); CDV36_008181 (Uncharacterized protein); CDV36_008161 (U3 small nucleolar RNA-associated protein 11); CDV36_007984 (Bms1-type G domain-containing protein); CDV36_007735 (WD_REPEATS_REGION domain-containing protein); CDV36_005046 (Utp12 domain-containing protein); CDV36_004795 (CBF domain-containing protein); CDV36_004012 (U3 small nucleolar ribonucleoprotein protein MPP10); CDV36_002430 (Uncharacterized protein); CDV36_001638 (Uncharacterized protein); CDV36_001289 (DRIM domain-containing protein); CDV36_001531 (U3 small nucleolar RNA-associated protein 22)
